Organism: Deinococcus arcticus. Proteins placed by automatic annotation (unreviewed entries).

Sub-pathway: L-homoserine from L-aspartate
Step 1 of 3: aspartate kinase (EC 2.7.2.4). Genes: C8263_01805 (A0A2T3WDF5)
  L-aspartate + ATP = 4-phospho-L-aspartate + ADP [RHEA:23776]
Step 2 of 3: aspartate-semialdehyde dehydrogenase (EC 1.2.1.11). Genes: asd (C8263_10370, A0A2T3W7P6)
  L-aspartate 4-semialdehyde + phosphate + NADP(+) = 4-phospho-L-aspartate + NADPH + H(+) [RHEA:24284]

Sub-pathway: L-methionine from L-homocysteine (MetH route)
Step 1 of 1: methionine synthase (EC 2.1.1.13). Genes: C8263_03085 (A0A2T3WC72)
  (6S)-5-methyl-5,6,7,8-tetrahydrofolate + L-homocysteine = (6S)-5,6,7,8-tetrahydrofolate + L-methionine [RHEA:11172]

Sub-pathway: O-acetyl-L-homoserine from L-homoserine
Step 1 of 1: homoserine O-acetyltransferase (EC 2.3.1.31). Genes: metXA (C8263_04335, A0A2T3WB07)
  L-homoserine + acetyl-CoA = O-acetyl-L-homoserine + CoA [RHEA:13701]

Not placed at a step:
Other members. Genes: C8263_10590 (A0A2T3W7H4)

Pathway: L-methionine biosynthesis via de novo pathway (amino-acid biosynthesis) in Deinococcus arcticus.
